SARS1: predicted functional interactions
Reactome functional interaction network. Organism: Homo sapiens.

SARS1 has a predicted functional interaction (classifier score) with HARS1 (0.96), HARS2 (0.96), MARS1 (0.88), SIRT2 (0.89), TARS1 (0.94), TARS2 (0.90), WARS1 (0.97).